Pyridoxine 5'-phosphate biosynthesis in Rubrimonas cliftonensis

Class: Cofactor biosynthesis. Proteins placed by automatic annotation (unreviewed entries).

Sub-pathway: pyridoxine 5'-phosphate from D-erythrose 4-phosphate
Step 4 of 5: 4-hydroxythreonine-4-phosphate dehydrogenase (EC 1.1.1.262). Genes: pdxA (SAMN05444370_101436, A0A1H3W026)
  4-(phosphooxy)-L-threonine + NAD(+) = 3-amino-2-oxopropyl phosphate + CO2 + NADH [RHEA:32275]
Step 5 of 5: pyridoxine 5'-phosphate synthase (EC 2.6.99.2). Genes: pdxJ (SAMN05444370_103141, A0A1H3YKM0)
  3-amino-2-oxopropyl phosphate + 1-deoxy-D-xylulose 5-phosphate = pyridoxine 5'-phosphate + phosphate + 2 H2O + H(+) [RHEA:15265]
